Fatty acids biosynthesis in Deefgea piscis D17

Genome GCF_013284055.1 (Betaproteobacteria); 15 of 15 orthologous groups present.

- AccA, Acetyl-CoA carboxylase alpha subunit (COG0825; EC 6.4.1.2): HQN60_RS15380 (WP_173534492.1, 322 aa)
  hydrogencarbonate + acetyl-CoA + ATP = malonyl-CoA + ADP + phosphate + H(+)
- AccB, Biotin carboxyl carrier protein (COG0511): HQN60_RS09625 (WP_173533437.1, 154 aa)
- AccC, Biotin carboxylase (COG0439; EC 6.3.4.14): HQN60_RS09620 (WP_173533436.1, 459 aa)
  N(6)-biotinyl-L-lysyl-[protein] + hydrogencarbonate + ATP = N(6)-carboxybiotinyl-L-lysyl-[protein] + ADP + phosphate + H(+)
- AccD, Acetyl-CoA carboxylase beta subunit (COG0777; EC 6.4.1.2): HQN60_RS12235 (WP_173533911.1, 288 aa)
  hydrogencarbonate + acetyl-CoA + ATP = malonyl-CoA + ADP + phosphate + H(+)
- FabD, Malonyl CoA-acyl carrier protein transacylase (COG0331; EC 2.3.1.39): HQN60_RS03120 (WP_173532306.1, 308 aa)
  holo-[ACP] + malonyl-CoA = malonyl-[ACP] + CoA
- FabH, 3-oxoacyl-[acyl-carrier-protein] synthase III (COG0332; EC 2.3.1.41;EC 2.3.1.180): HQN60_RS03125 (WP_173532307.1, 318 aa)
  a fatty acyl-[ACP] + malonyl-[ACP] + H(+) = a 3-oxoacyl-[ACP] + holo-[ACP] + CO2; malonyl-[ACP] + acetyl-CoA + H(+) = 3-oxobutanoyl-[ACP] + CO2 + CoA
- FabG, 3-oxoacyl-[acyl-carrier-protein] reductase (COG1028; EC 1.1.1.100): HQN60_RS03115 (WP_173532305.1, 247 aa), HQN60_RS04970 (WP_173532619.1, 2489 aa), HQN60_RS06605 (WP_173532898.1, 261 aa), HQN60_RS07505 (WP_173533065.1, 255 aa), HQN60_RS10025 (WP_173533507.1, 246 aa), HQN60_RS10605 (WP_173533615.1, 199 aa), HQN60_RS11570 (WP_173533790.1, 240 aa), HQN60_RS13795 (WP_173534202.1, 244 aa), HQN60_RS14475 (WP_217390145.1, 329 aa), HQN60_RS15100 (WP_173534444.1, 284 aa)
  a (3R)-hydroxyacyl-[ACP] + NADP(+) = a 3-oxoacyl-[ACP] + NADPH + H(+)
- FabA, 3-hydroxymyristoyl/3-hydroxydecanoyl-[acyl carrier protein] dehydratase (COG0764; EC 4.2.1.59): HQN60_RS14555 (WP_173534346.1, 151 aa)
  a (3R)-hydroxyacyl-[ACP] = a (2E)-enoyl-[ACP] + H2O
- FabI, Enoyl-[acyl-carrier-protein] reductase (COG0623; EC 1.3.1.9): HQN60_RS03050 (WP_173532292.1, 261 aa), HQN60_RS03255 (WP_173532328.1, 261 aa), HQN60_RS06220 (WP_173532835.1, 256 aa)
  a 2,3-saturated acyl-[ACP] + NAD(+) = a (2E)-enoyl-[ACP] + NADH + H(+)
- FabB, 3-oxoacyl-[acyl-carrier-protein] synthase (COG0304; EC 2.3.1.41): HQN60_RS03105 (WP_173532303.1, 413 aa)
  a fatty acyl-[ACP] + malonyl-[ACP] + H(+) = a 3-oxoacyl-[ACP] + holo-[ACP] + CO2
- PaaJ, Acetyl-CoA acetyltransferase (COG0183; EC 2.3.1.9): HQN60_RS14130 (WP_173534266.1, 400 aa), HQN60_RS14705 (WP_173534372.1, 392 aa)
  2 acetyl-CoA = acetoacetyl-CoA + CoA
- FadB, 3-hydroxyacyl-CoA dehydrogenase (COG1250; EC 1.1.1.35): HQN60_RS14135 (WP_254456636.1, 790 aa)
  a (3S)-3-hydroxyacyl-CoA + NAD(+) = a 3-oxoacyl-CoA + NADH + H(+)
- CaiD, Enoyl-CoA hydratase/carnithine racemase (COG1024; EC 4.2.1.17;EC 4.2.1.149): HQN60_RS00985 (WP_173531933.1, 267 aa), HQN60_RS01355 (WP_173532000.1, 358 aa), HQN60_RS14135 (WP_254456636.1, 790 aa), HQN60_RS15020 (WP_173534429.1, 262 aa)
  (1) a 4-saturated-(3S)-3-hydroxyacyl-CoA = a (3E)-enoyl-CoA + H2O. (2) a (3S)-3-hydroxyacyl-CoA = a (2E)-enoyl-CoA + H2O; (R)-carnitinyl-CoA = crotonobetainyl-CoA + H2O
- CaiA, Acyl-CoA dehydrogenase (COG1960; EC 1.3.99.-): HQN60_RS14145 (WP_173534269.1, 818 aa)
- AcpP, Acyl carrier protein (COG0236): HQN60_RS03110 (WP_173532304.1, 79 aa), HQN60_RS04970 (WP_173532619.1, 2489 aa), HQN60_RS12750 (WP_173534007.1, 138 aa)
